Organism: Mycobacterium dioxanotrophicus. Proteins placed by automatic annotation (unreviewed entries).

Sub-pathway: L-leucine from 3-methyl-2-oxobutanoate
Step 1 of 4: 2-isopropylmalate synthase (EC 2.3.3.13). Genes: leuA (BTO20_03025, A0A1Y0BXR4), leuA (BTO20_17825, A0A1Y0C530)
  3-methyl-2-oxobutanoate + acetyl-CoA + H2O = (2S)-2-isopropylmalate + CoA + H(+) [RHEA:21524]
Step 2 of 4: 3-isopropylmalate dehydratase (EC 4.2.1.33). Genes: leuD (BTO20_23405, A0A1Y0C7P3), leuC (BTO20_23410, A0A1Y0C7T4)
  (2R,3S)-3-isopropylmalate = (2S)-2-isopropylmalate [RHEA:32287]
Step 3 of 4: 3-isopropylmalate dehydrogenase (EC 1.1.1.85). Genes: leuB (BTO20_23480, A0A1Y0C7N4)
  (2R,3S)-3-isopropylmalate + NAD(+) = 4-methyl-2-oxopentanoate + CO2 + NADH [RHEA:32271]
Step 4 of 4: branched-chain-amino-acid transaminase (EC 2.6.1.42). Genes: BTO20_27370 (A0A1Y0C947)
  L-leucine + 2-oxoglutarate = 4-methyl-2-oxopentanoate + L-glutamate [RHEA:18321]
  L-valine + 2-oxoglutarate = 3-methyl-2-oxobutanoate + L-glutamate [RHEA:24813]
  L-isoleucine + 2-oxoglutarate = (S)-3-methyl-2-oxopentanoate + L-glutamate [RHEA:24801]
Step 4 of 4: branched-chain-amino-acid transaminase (EC 2.6.1.42). Genes: BTO20_13370 (A0A1Y0C2Q5)
  L-valine + 2-oxoglutarate = 3-methyl-2-oxobutanoate + L-glutamate [RHEA:24813]
  L-isoleucine + 2-oxoglutarate = (S)-3-methyl-2-oxopentanoate + L-glutamate [RHEA:24801]
  L-leucine + 2-oxoglutarate = 4-methyl-2-oxopentanoate + L-glutamate [RHEA:18321]

Pathway: L-leucine biosynthesis (amino-acid biosynthesis) in Mycobacterium dioxanotrophicus.
